Organism: Pisum sativum
Source: MapMan bin assignment (PLAZA 5.0)

Lysine decarboxylase (3):
Psat1g029120, Psat0s8631g0040, Psat0s5298g0040

MapMan bin: Polyamine metabolism > cadaverine biosynthesis
Identifier: 8.3
Parent bin: Polyamine metabolism
Child terms with annotated genes: Polyamine metabolism > cadaverine biosynthesis > lysine decarboxylase (3)
